Cobalamin transport and metabolism - Persicobacter psychrovividus
KEGG pathway ppsv04980
Organism: Persicobacter psychrovividus (Prokaryotes > Bacteria > Bacteroidota > Persicobacter)
Genes are placed on KEGG's reference pathway by orthology. The organism may not use every step.
Class: Organismal Systems > Digestive system

Interactions and regulation (reference wiring, genes placed by orthology):
* Key: -> activation, -| inhibition, => induced expression, =| repressed expression, --- binding, -+- dissociation, ..> indirect effect, -/- lost interaction, ... state change.
* PEPS_06020 [MMAB] -> Cob(II)alamin (binding/association)
* Cobamide coenzyme -> mcm3/PEPS_38970 [MUT]
* Cobamide coenzyme --- PEPS_39040 [MMAA]
* PEPS_39040 [MMAA] --- mcm3/PEPS_38970 [MUT]

Genes:
* PEPS_06020: cobalamin adenosyltransferase [K00798; EC 2.5.1.17]
* PEPS_39040: ATPase/protein kinase [K07588; EC 3.6.5.-]
* mcm3 (PEPS_38960): methylmalonyl-CoA mutase [K01847; EC 5.4.99.2]
* PEPS_38970: methylmalonyl-CoA mutase small subunit [K01847; EC 5.4.99.2]
* PEPS_21630: hypothetical protein [K00548; EC 2.1.1.13]
